Dimethylallyl diphosphate biosynthesis in Aspergillus ochraceoroseus

Class: Isoprenoid biosynthesis. Proteins placed by automatic annotation (unreviewed entries).

Sub-pathway: dimethylallyl diphosphate from isopentenyl diphosphate
Step 1 of 1: isopentenyl-diphosphate Delta-isomerase (EC 5.3.3.2). Genes: AOCH_002543 (A0A0F8TZ60)
  isopentenyl diphosphate = dimethylallyl diphosphate [RHEA:23284]
